Organism: Streptomyces griseoaurantiacus. Proteins placed by automatic annotation (unreviewed entries).

Sub-pathway: 7,8-dihydroneopterin triphosphate from GTP
Step 1 of 1: GTP cyclohydrolase I (EC 3.5.4.16). Genes: folE (OHN36_14335, A0A1G7RJQ3)
  GTP + H2O = 7,8-dihydroneopterin 3'-triphosphate + formate + H(+) [RHEA:17473]

Pathway: 7,8-dihydroneopterin triphosphate biosynthesis (cofactor biosynthesis) in Streptomyces griseoaurantiacus.
